# Lipid metabolism > lipid degradation > glycerol metabolism

Organism: Erigeron canadensis
Source: MapMan bin assignment (PLAZA 5.0)

Lipid metabolism > lipid degradation > glycerol metabolism > glycerol-3-phosphatase (1):
ECA236G3152

Lipid metabolism > lipid degradation > glycerol metabolism > glycerol kinase (2):
ECA247G4132, ECA246G2681

Lipid metabolism > lipid degradation > glycerol metabolism > NAD-dependent glycerol-3-phosphate dehydrogenase (2):
- ECA236G3833
- ECA247G4097

Lipid metabolism > lipid degradation > glycerol metabolism > FAD-dependent glycerol-3-phosphate dehydrogenase (2):
ECA232G4763, ECA233G4141

Identifier: 5.7.4
Parent bin: Lipid metabolism > lipid degradation
Child terms with annotated genes: Lipid metabolism > lipid degradation > glycerol metabolism > glycerol-3-phosphatase (1); Lipid metabolism > lipid degradation > glycerol metabolism > glycerol kinase (2); Lipid metabolism > lipid degradation > glycerol metabolism > NAD-dependent glycerol-3-phosphate dehydrogenase (2); Lipid metabolism > lipid degradation > glycerol metabolism > FAD-dependent glycerol-3-phosphate dehydrogenase (2)
